Target: Abca12
Organism: Mus musculus (translated from human by orthology)
Identifier: E9Q876
Protein name: Glucosylceramide transporter ABCA12

Regulation collected from pathway and interaction resources:
- Ar (Androgen receptor) regulates transcription of Abca12 [HTRIdb; PMID 20610535]
- E2f4 (Transcription factor E2F4) regulates transcription of Abca12 [HTRIdb; PMID 17531812]
- Foxp3 (Forkhead box protein P3) regulates transcription of Abca12 [HTRIdb; PMID 20554955]
- Nr1h3 (Oxysterols receptor LXR-alpha) induces transcription of Abca12 [ExTRI, NTNU.Curated; PMID 17611579]
- Ppara (Peroxisome proliferator-activated receptor alpha) induces transcription of Abca12 [ExTRI, NTNU.Curated; PMID 17611579]
- Rara (Retinoic acid receptor alpha) induces transcription of Abca12 [ExTRI, NTNU.Curated; PMID 17611579]
- Vdr (Vitamin D3 receptor) induces transcription of Abca12 [ExTRI, NTNU.Curated; PMID 17611579]